ecModel_batch_curated (Yeast-Species-GEMs, ec_Tetrapisispora_blattae_GEM): Glycerophospholipid metabolism (part 6 of 8)
Organism: Henningerozyma blattae
962 reactions and 43 genes.

reaction | equation | compartment | EC | gene rule | PMID
r_2676_REV: MLCL (2-18:1, 3-16:1, 4-16:1):PC (1-16:0, 2-16:1) acyltransferase, mitochondrial membrane (reversible) | cardiolipin (1-16:1, 2-18:1, 3-16:1, 4-16:1) + 1-acylglycerophosphocholine (16:0) -> monolysocardiolipin (2-18:1, 3-16:1, 4-16:1) + phosphatidylcholine (1-16:0, 2-16:1) | mitochondrial membrane | 2.3.1.23 | I2H1E2_TETBL or I2H1S6_TETBL | -
r_2676: MLCL (2-18:1, 3-16:1, 4-16:1):PC (1-16:0, 2-16:1) acyltransferase, mitochondrial membrane | monolysocardiolipin (2-18:1, 3-16:1, 4-16:1) + phosphatidylcholine (1-16:0, 2-16:1) -> cardiolipin (1-16:1, 2-18:1, 3-16:1, 4-16:1) + 1-acylglycerophosphocholine (16:0) | mitochondrial membrane | 2.3.1.23 | I2H1E2_TETBL or I2H1S6_TETBL | -
r_2677_REV: MLCL (2-18:1, 3-16:1, 4-16:1):PC (1-16:1, 2-16:1) acyltransferase, mitochondrial membrane (reversible) | cardiolipin (1-16:1, 2-18:1, 3-16:1, 4-16:1) + 1-acylglycerophosphocholine (16:1) -> monolysocardiolipin (2-18:1, 3-16:1, 4-16:1) + phosphatidylcholine (1-16:1, 2-16:1) | mitochondrial membrane | 2.3.1.23 | I2H1E2_TETBL or I2H1S6_TETBL | -
r_2677: MLCL (2-18:1, 3-16:1, 4-16:1):PC (1-16:1, 2-16:1) acyltransferase, mitochondrial membrane | monolysocardiolipin (2-18:1, 3-16:1, 4-16:1) + phosphatidylcholine (1-16:1, 2-16:1) -> cardiolipin (1-16:1, 2-18:1, 3-16:1, 4-16:1) + 1-acylglycerophosphocholine (16:1) | mitochondrial membrane | 2.3.1.23 | I2H1E2_TETBL or I2H1S6_TETBL | -
r_2678_REV: MLCL (2-18:1, 3-16:1, 4-16:1):PC (1-18:0, 2-16:1) acyltransferase, mitochondrial membrane (reversible) | cardiolipin (1-16:1, 2-18:1, 3-16:1, 4-16:1) + 1-acylglycerophosphocholine (18:0) -> monolysocardiolipin (2-18:1, 3-16:1, 4-16:1) + phosphatidylcholine (1-18:0, 2-16:1) | mitochondrial membrane | 2.3.1.23 | I2H1E2_TETBL or I2H1S6_TETBL | -
r_2678: MLCL (2-18:1, 3-16:1, 4-16:1):PC (1-18:0, 2-16:1) acyltransferase, mitochondrial membrane | monolysocardiolipin (2-18:1, 3-16:1, 4-16:1) + phosphatidylcholine (1-18:0, 2-16:1) -> cardiolipin (1-16:1, 2-18:1, 3-16:1, 4-16:1) + 1-acylglycerophosphocholine (18:0) | mitochondrial membrane | 2.3.1.23 | I2H1E2_TETBL or I2H1S6_TETBL | -
r_2679_REV: MLCL (2-18:1, 3-16:1, 4-16:1):PC (1-18:1, 2-16:1) acyltransferase, mitochondrial membrane (reversible) | cardiolipin (1-16:1, 2-18:1, 3-16:1, 4-16:1) + 1-acylglycerophosphocholine (18:1) -> monolysocardiolipin (2-18:1, 3-16:1, 4-16:1) + phosphatidylcholine (1-18:1, 2-16:1) | mitochondrial membrane | 2.3.1.23 | I2H1E2_TETBL or I2H1S6_TETBL | -
r_2679: MLCL (2-18:1, 3-16:1, 4-16:1):PC (1-18:1, 2-16:1) acyltransferase, mitochondrial membrane | monolysocardiolipin (2-18:1, 3-16:1, 4-16:1) + phosphatidylcholine (1-18:1, 2-16:1) -> cardiolipin (1-16:1, 2-18:1, 3-16:1, 4-16:1) + 1-acylglycerophosphocholine (18:1) | mitochondrial membrane | 2.3.1.23 | I2H1E2_TETBL or I2H1S6_TETBL | -
r_2796_REV: MLCL (1-16:1, 2-18:1, 4-16:1):PC (1-16:0, 2-16:1) acyltransferase, mitochondrial membrane (reversible) | cardiolipin (1-16:1, 2-18:1, 3-16:1, 4-16:1) + 1-acylglycerophosphocholine (16:0) -> monolysocardiolipin (1-16:1, 2-18:1, 4-16:1) + phosphatidylcholine (1-16:0, 2-16:1) | mitochondrial membrane | 2.3.1.23 | I2H1E2_TETBL or I2H1S6_TETBL | -
r_2797: MLCL (1-16:1, 2-18:1, 4-16:1):PC (1-16:1, 2-16:1) acyltransferase, mitochondrial membrane | monolysocardiolipin (1-16:1, 2-18:1, 4-16:1) + phosphatidylcholine (1-16:1, 2-16:1) -> cardiolipin (1-16:1, 2-18:1, 3-16:1, 4-16:1) + 1-acylglycerophosphocholine (16:1) | mitochondrial membrane | 2.3.1.23 | I2H1E2_TETBL or I2H1S6_TETBL | -
r_2797_REV: MLCL (1-16:1, 2-18:1, 4-16:1):PC (1-16:1, 2-16:1) acyltransferase, mitochondrial membrane (reversible) | cardiolipin (1-16:1, 2-18:1, 3-16:1, 4-16:1) + 1-acylglycerophosphocholine (16:1) -> monolysocardiolipin (1-16:1, 2-18:1, 4-16:1) + phosphatidylcholine (1-16:1, 2-16:1) | mitochondrial membrane | 2.3.1.23 | I2H1E2_TETBL or I2H1S6_TETBL | -
r_2798: MLCL (1-16:1, 2-18:1, 4-16:1):PC (1-18:0, 2-16:1) acyltransferase, mitochondrial membrane | monolysocardiolipin (1-16:1, 2-18:1, 4-16:1) + phosphatidylcholine (1-18:0, 2-16:1) -> cardiolipin (1-16:1, 2-18:1, 3-16:1, 4-16:1) + 1-acylglycerophosphocholine (18:0) | mitochondrial membrane | 2.3.1.23 | I2H1E2_TETBL or I2H1S6_TETBL | -
r_2798_REV: MLCL (1-16:1, 2-18:1, 4-16:1):PC (1-18:0, 2-16:1) acyltransferase, mitochondrial membrane (reversible) | cardiolipin (1-16:1, 2-18:1, 3-16:1, 4-16:1) + 1-acylglycerophosphocholine (18:0) -> monolysocardiolipin (1-16:1, 2-18:1, 4-16:1) + phosphatidylcholine (1-18:0, 2-16:1) | mitochondrial membrane | 2.3.1.23 | I2H1E2_TETBL or I2H1S6_TETBL | -
r_2799: MLCL (1-16:1, 2-18:1, 4-16:1):PC (1-18:1, 2-16:1) acyltransferase, mitochondrial membrane | monolysocardiolipin (1-16:1, 2-18:1, 4-16:1) + phosphatidylcholine (1-18:1, 2-16:1) -> cardiolipin (1-16:1, 2-18:1, 3-16:1, 4-16:1) + 1-acylglycerophosphocholine (18:1) | mitochondrial membrane | 2.3.1.23 | I2H1E2_TETBL or I2H1S6_TETBL | -
r_2799_REV: MLCL (1-16:1, 2-18:1, 4-16:1):PC (1-18:1, 2-16:1) acyltransferase, mitochondrial membrane (reversible) | cardiolipin (1-16:1, 2-18:1, 3-16:1, 4-16:1) + 1-acylglycerophosphocholine (18:1) -> monolysocardiolipin (1-16:1, 2-18:1, 4-16:1) + phosphatidylcholine (1-18:1, 2-16:1) | mitochondrial membrane | 2.3.1.23 | I2H1E2_TETBL or I2H1S6_TETBL | -
r_2800: MLCL (1-16:1, 2-18:1, 4-16:1):PC (1-16:0, 2-18:1) acyltransferase, mitochondrial membrane | monolysocardiolipin (1-16:1, 2-18:1, 4-16:1) + phosphatidylcholine (1-16:0, 2-18:1) -> cardiolipin (1-16:1, 2-18:1, 3-18:1, 4-16:1) + 1-acylglycerophosphocholine (16:0) | mitochondrial membrane | 2.3.1.23 | I2H1E2_TETBL or I2H1S6_TETBL | -
r_2692_REV: MLCL (2-18:1, 3-18:1, 4-16:1):PC (1-16:0, 2-16:1) acyltransferase, mitochondrial membrane (reversible) | cardiolipin (1-16:1, 2-18:1, 3-18:1, 4-16:1) + 1-acylglycerophosphocholine (16:0) -> monolysocardiolipin (2-18:1, 3-18:1, 4-16:1) + phosphatidylcholine (1-16:0, 2-16:1) | mitochondrial membrane | 2.3.1.23 | I2H1E2_TETBL or I2H1S6_TETBL | -
r_2692: MLCL (2-18:1, 3-18:1, 4-16:1):PC (1-16:0, 2-16:1) acyltransferase, mitochondrial membrane | monolysocardiolipin (2-18:1, 3-18:1, 4-16:1) + phosphatidylcholine (1-16:0, 2-16:1) -> cardiolipin (1-16:1, 2-18:1, 3-18:1, 4-16:1) + 1-acylglycerophosphocholine (16:0) | mitochondrial membrane | 2.3.1.23 | I2H1E2_TETBL or I2H1S6_TETBL | -
r_2693_REV: MLCL (2-18:1, 3-18:1, 4-16:1):PC (1-16:1, 2-16:1) acyltransferase, mitochondrial membrane (reversible) | cardiolipin (1-16:1, 2-18:1, 3-18:1, 4-16:1) + 1-acylglycerophosphocholine (16:1) -> monolysocardiolipin (2-18:1, 3-18:1, 4-16:1) + phosphatidylcholine (1-16:1, 2-16:1) | mitochondrial membrane | 2.3.1.23 | I2H1E2_TETBL or I2H1S6_TETBL | -
r_2693: MLCL (2-18:1, 3-18:1, 4-16:1):PC (1-16:1, 2-16:1) acyltransferase, mitochondrial membrane | monolysocardiolipin (2-18:1, 3-18:1, 4-16:1) + phosphatidylcholine (1-16:1, 2-16:1) -> cardiolipin (1-16:1, 2-18:1, 3-18:1, 4-16:1) + 1-acylglycerophosphocholine (16:1) | mitochondrial membrane | 2.3.1.23 | I2H1E2_TETBL or I2H1S6_TETBL | -
r_2694_REV: MLCL (2-18:1, 3-18:1, 4-16:1):PC (1-18:0, 2-16:1) acyltransferase, mitochondrial membrane (reversible) | cardiolipin (1-16:1, 2-18:1, 3-18:1, 4-16:1) + 1-acylglycerophosphocholine (18:0) -> monolysocardiolipin (2-18:1, 3-18:1, 4-16:1) + phosphatidylcholine (1-18:0, 2-16:1) | mitochondrial membrane | 2.3.1.23 | I2H1E2_TETBL or I2H1S6_TETBL | -
r_2694: MLCL (2-18:1, 3-18:1, 4-16:1):PC (1-18:0, 2-16:1) acyltransferase, mitochondrial membrane | monolysocardiolipin (2-18:1, 3-18:1, 4-16:1) + phosphatidylcholine (1-18:0, 2-16:1) -> cardiolipin (1-16:1, 2-18:1, 3-18:1, 4-16:1) + 1-acylglycerophosphocholine (18:0) | mitochondrial membrane | 2.3.1.23 | I2H1E2_TETBL or I2H1S6_TETBL | -
r_2695_REV: MLCL (2-18:1, 3-18:1, 4-16:1):PC (1-18:1, 2-16:1) acyltransferase, mitochondrial membrane (reversible) | cardiolipin (1-16:1, 2-18:1, 3-18:1, 4-16:1) + 1-acylglycerophosphocholine (18:1) -> monolysocardiolipin (2-18:1, 3-18:1, 4-16:1) + phosphatidylcholine (1-18:1, 2-16:1) | mitochondrial membrane | 2.3.1.23 | I2H1E2_TETBL or I2H1S6_TETBL | -
r_2695: MLCL (2-18:1, 3-18:1, 4-16:1):PC (1-18:1, 2-16:1) acyltransferase, mitochondrial membrane | monolysocardiolipin (2-18:1, 3-18:1, 4-16:1) + phosphatidylcholine (1-18:1, 2-16:1) -> cardiolipin (1-16:1, 2-18:1, 3-18:1, 4-16:1) + 1-acylglycerophosphocholine (18:1) | mitochondrial membrane | 2.3.1.23 | I2H1E2_TETBL or I2H1S6_TETBL | -
r_2800_REV: MLCL (1-16:1, 2-18:1, 4-16:1):PC (1-16:0, 2-18:1) acyltransferase, mitochondrial membrane (reversible) | cardiolipin (1-16:1, 2-18:1, 3-18:1, 4-16:1) + 1-acylglycerophosphocholine (16:0) -> monolysocardiolipin (1-16:1, 2-18:1, 4-16:1) + phosphatidylcholine (1-16:0, 2-18:1) | mitochondrial membrane | 2.3.1.23 | I2H1E2_TETBL or I2H1S6_TETBL | -
r_2801: MLCL (1-16:1, 2-18:1, 4-16:1):PC (1-16:1, 2-18:1) acyltransferase, mitochondrial membrane | monolysocardiolipin (1-16:1, 2-18:1, 4-16:1) + phosphatidylcholine (1-16:1, 2-18:1) -> cardiolipin (1-16:1, 2-18:1, 3-18:1, 4-16:1) + 1-acylglycerophosphocholine (16:1) | mitochondrial membrane | 2.3.1.23 | I2H1E2_TETBL or I2H1S6_TETBL | -
r_2801_REV: MLCL (1-16:1, 2-18:1, 4-16:1):PC (1-16:1, 2-18:1) acyltransferase, mitochondrial membrane (reversible) | cardiolipin (1-16:1, 2-18:1, 3-18:1, 4-16:1) + 1-acylglycerophosphocholine (16:1) -> monolysocardiolipin (1-16:1, 2-18:1, 4-16:1) + phosphatidylcholine (1-16:1, 2-18:1) | mitochondrial membrane | 2.3.1.23 | I2H1E2_TETBL or I2H1S6_TETBL | -
r_2802: MLCL (1-16:1, 2-18:1, 4-16:1):PC (1-18:0, 2-18:1) acyltransferase, mitochondrial membrane | monolysocardiolipin (1-16:1, 2-18:1, 4-16:1) + phosphatidylcholine (1-18:0, 2-18:1) -> cardiolipin (1-16:1, 2-18:1, 3-18:1, 4-16:1) + 1-acylglycerophosphocholine (18:0) | mitochondrial membrane | 2.3.1.23 | I2H1E2_TETBL or I2H1S6_TETBL | -
r_2802_REV: MLCL (1-16:1, 2-18:1, 4-16:1):PC (1-18:0, 2-18:1) acyltransferase, mitochondrial membrane (reversible) | cardiolipin (1-16:1, 2-18:1, 3-18:1, 4-16:1) + 1-acylglycerophosphocholine (18:0) -> monolysocardiolipin (1-16:1, 2-18:1, 4-16:1) + phosphatidylcholine (1-18:0, 2-18:1) | mitochondrial membrane | 2.3.1.23 | I2H1E2_TETBL or I2H1S6_TETBL | -
r_2803: MLCL (1-16:1, 2-18:1, 4-16:1):PC (1-18:1, 2-18:1) acyltransferase, mitochondrial membrane | monolysocardiolipin (1-16:1, 2-18:1, 4-16:1) + phosphatidylcholine (1-18:1, 2-18:1) -> cardiolipin (1-16:1, 2-18:1, 3-18:1, 4-16:1) + 1-acylglycerophosphocholine (18:1) | mitochondrial membrane | 2.3.1.23 | I2H1E2_TETBL or I2H1S6_TETBL | -
r_2803_REV: MLCL (1-16:1, 2-18:1, 4-16:1):PC (1-18:1, 2-18:1) acyltransferase, mitochondrial membrane (reversible) | cardiolipin (1-16:1, 2-18:1, 3-18:1, 4-16:1) + 1-acylglycerophosphocholine (18:1) -> monolysocardiolipin (1-16:1, 2-18:1, 4-16:1) + phosphatidylcholine (1-18:1, 2-18:1) | mitochondrial membrane | 2.3.1.23 | I2H1E2_TETBL or I2H1S6_TETBL | -
r_2675: MLCL (2-18:1, 3-16:0, 4-16:1):PC (1-18:1, 2-18:1) acyltransferase, mitochondrial membrane | monolysocardiolipin (2-18:1, 3-16:0, 4-16:1) + phosphatidylcholine (1-18:1, 2-18:1) -> 1-acylglycerophosphocholine (18:1) + cardiolipin (1-18:1, 2-18:1, 3-16:0, 4-16:1) | mitochondrial membrane | 2.3.1.23 | I2H1E2_TETBL or I2H1S6_TETBL | -
r_2627_REV: MLCL (2-16:1, 3-16:0, 4-16:1):PC (1-18:1, 2-18:1) acyltransferase, mitochondrial membrane (reversible) | cardiolipin (1-18:1, 2-16:1, 3-16:0, 4-16:1) + 1-acylglycerophosphocholine (18:1) -> monolysocardiolipin (2-16:1, 3-16:0, 4-16:1) + phosphatidylcholine (1-18:1, 2-18:1) | mitochondrial membrane | 2.3.1.23 | I2H1E2_TETBL or I2H1S6_TETBL | -
r_2683: MLCL (2-18:1, 3-16:1, 4-16:1):PC (1-18:1, 2-18:1) acyltransferase, mitochondrial membrane | monolysocardiolipin (2-18:1, 3-16:1, 4-16:1) + phosphatidylcholine (1-18:1, 2-18:1) -> 1-acylglycerophosphocholine (18:1) + cardiolipin (1-18:1, 2-18:1, 3-16:1, 4-16:1) | mitochondrial membrane | 2.3.1.23 | I2H1E2_TETBL or I2H1S6_TETBL | -
r_2659_REV: MLCL (2-16:1, 3-16:0, 4-18:1):PC (1-18:1, 2-18:1) acyltransferase, mitochondrial membrane (reversible) | cardiolipin (1-18:1, 2-16:1, 3-16:0, 4-18:1) + 1-acylglycerophosphocholine (18:1) -> monolysocardiolipin (2-16:1, 3-16:0, 4-18:1) + phosphatidylcholine (1-18:1, 2-18:1) | mitochondrial membrane | 2.3.1.23 | I2H1E2_TETBL or I2H1S6_TETBL | -
r_2691: MLCL (2-18:1, 3-18:0, 4-16:1):PC (1-18:1, 2-18:1) acyltransferase, mitochondrial membrane | monolysocardiolipin (2-18:1, 3-18:0, 4-16:1) + phosphatidylcholine (1-18:1, 2-18:1) -> 1-acylglycerophosphocholine (18:1) + cardiolipin (1-18:1, 2-18:1, 3-18:0, 4-16:1) | mitochondrial membrane | 2.3.1.23 | I2H1E2_TETBL or I2H1S6_TETBL | -
r_2671_REV: MLCL (2-18:1, 3-16:0, 4-16:1):PC (1-18:1, 2-16:1) acyltransferase, mitochondrial membrane (reversible) | cardiolipin (1-16:1, 2-18:1, 3-16:0, 4-16:1) + 1-acylglycerophosphocholine (18:1) -> monolysocardiolipin (2-18:1, 3-16:0, 4-16:1) + phosphatidylcholine (1-18:1, 2-16:1) | mitochondrial membrane | 2.3.1.23 | I2H1E2_TETBL or I2H1S6_TETBL | -
r_2669: MLCL (2-18:1, 3-16:0, 4-16:1):PC (1-16:1, 2-16:1) acyltransferase, mitochondrial membrane | monolysocardiolipin (2-18:1, 3-16:0, 4-16:1) + phosphatidylcholine (1-16:1, 2-16:1) -> cardiolipin (1-16:1, 2-18:1, 3-16:0, 4-16:1) + 1-acylglycerophosphocholine (16:1) | mitochondrial membrane | 2.3.1.23 | I2H1E2_TETBL or I2H1S6_TETBL | -
r_2668_REV: MLCL (2-18:1, 3-16:0, 4-16:1):PC (1-16:0, 2-16:1) acyltransferase, mitochondrial membrane (reversible) | cardiolipin (1-16:1, 2-18:1, 3-16:0, 4-16:1) + 1-acylglycerophosphocholine (16:0) -> monolysocardiolipin (2-18:1, 3-16:0, 4-16:1) + phosphatidylcholine (1-16:0, 2-16:1) | mitochondrial membrane | 2.3.1.23 | I2H1E2_TETBL or I2H1S6_TETBL | -
r_2670: MLCL (2-18:1, 3-16:0, 4-16:1):PC (1-18:0, 2-16:1) acyltransferase, mitochondrial membrane | monolysocardiolipin (2-18:1, 3-16:0, 4-16:1) + phosphatidylcholine (1-18:0, 2-16:1) -> cardiolipin (1-16:1, 2-18:1, 3-16:0, 4-16:1) + 1-acylglycerophosphocholine (18:0) | mitochondrial membrane | 2.3.1.23 | I2H1E2_TETBL or I2H1S6_TETBL | -
r_2669_REV: MLCL (2-18:1, 3-16:0, 4-16:1):PC (1-16:1, 2-16:1) acyltransferase, mitochondrial membrane (reversible) | cardiolipin (1-16:1, 2-18:1, 3-16:0, 4-16:1) + 1-acylglycerophosphocholine (16:1) -> monolysocardiolipin (2-18:1, 3-16:0, 4-16:1) + phosphatidylcholine (1-16:1, 2-16:1) | mitochondrial membrane | 2.3.1.23 | I2H1E2_TETBL or I2H1S6_TETBL | -
r_2671: MLCL (2-18:1, 3-16:0, 4-16:1):PC (1-18:1, 2-16:1) acyltransferase, mitochondrial membrane | monolysocardiolipin (2-18:1, 3-16:0, 4-16:1) + phosphatidylcholine (1-18:1, 2-16:1) -> cardiolipin (1-16:1, 2-18:1, 3-16:0, 4-16:1) + 1-acylglycerophosphocholine (18:1) | mitochondrial membrane | 2.3.1.23 | I2H1E2_TETBL or I2H1S6_TETBL | -
r_2675_REV: MLCL (2-18:1, 3-16:0, 4-16:1):PC (1-18:1, 2-18:1) acyltransferase, mitochondrial membrane (reversible) | 1-acylglycerophosphocholine (18:1) + cardiolipin (1-18:1, 2-18:1, 3-16:0, 4-16:1) -> monolysocardiolipin (2-18:1, 3-16:0, 4-16:1) + phosphatidylcholine (1-18:1, 2-18:1) | mitochondrial membrane | 2.3.1.23 | I2H1E2_TETBL or I2H1S6_TETBL | -
r_2672: MLCL (2-18:1, 3-16:0, 4-16:1):PC (1-16:0, 2-18:1) acyltransferase, mitochondrial membrane | monolysocardiolipin (2-18:1, 3-16:0, 4-16:1) + phosphatidylcholine (1-16:0, 2-18:1) -> 1-acylglycerophosphocholine (16:0) + cardiolipin (1-18:1, 2-18:1, 3-16:0, 4-16:1) | mitochondrial membrane | 2.3.1.23 | I2H1E2_TETBL or I2H1S6_TETBL | -
r_2672_REV: MLCL (2-18:1, 3-16:0, 4-16:1):PC (1-16:0, 2-18:1) acyltransferase, mitochondrial membrane (reversible) | 1-acylglycerophosphocholine (16:0) + cardiolipin (1-18:1, 2-18:1, 3-16:0, 4-16:1) -> monolysocardiolipin (2-18:1, 3-16:0, 4-16:1) + phosphatidylcholine (1-16:0, 2-18:1) | mitochondrial membrane | 2.3.1.23 | I2H1E2_TETBL or I2H1S6_TETBL | -
r_2673: MLCL (2-18:1, 3-16:0, 4-16:1):PC (1-16:1, 2-18:1) acyltransferase, mitochondrial membrane | monolysocardiolipin (2-18:1, 3-16:0, 4-16:1) + phosphatidylcholine (1-16:1, 2-18:1) -> 1-acylglycerophosphocholine (16:1) + cardiolipin (1-18:1, 2-18:1, 3-16:0, 4-16:1) | mitochondrial membrane | 2.3.1.23 | I2H1E2_TETBL or I2H1S6_TETBL | -
r_2673_REV: MLCL (2-18:1, 3-16:0, 4-16:1):PC (1-16:1, 2-18:1) acyltransferase, mitochondrial membrane (reversible) | 1-acylglycerophosphocholine (16:1) + cardiolipin (1-18:1, 2-18:1, 3-16:0, 4-16:1) -> monolysocardiolipin (2-18:1, 3-16:0, 4-16:1) + phosphatidylcholine (1-16:1, 2-18:1) | mitochondrial membrane | 2.3.1.23 | I2H1E2_TETBL or I2H1S6_TETBL | -
r_2681: MLCL (2-18:1, 3-16:1, 4-16:1):PC (1-16:1, 2-18:1) acyltransferase, mitochondrial membrane | monolysocardiolipin (2-18:1, 3-16:1, 4-16:1) + phosphatidylcholine (1-16:1, 2-18:1) -> 1-acylglycerophosphocholine (16:1) + cardiolipin (1-18:1, 2-18:1, 3-16:1, 4-16:1) | mitochondrial membrane | 2.3.1.23 | I2H1E2_TETBL or I2H1S6_TETBL | -
r_2681_REV: MLCL (2-18:1, 3-16:1, 4-16:1):PC (1-16:1, 2-18:1) acyltransferase, mitochondrial membrane (reversible) | 1-acylglycerophosphocholine (16:1) + cardiolipin (1-18:1, 2-18:1, 3-16:1, 4-16:1) -> monolysocardiolipin (2-18:1, 3-16:1, 4-16:1) + phosphatidylcholine (1-16:1, 2-18:1) | mitochondrial membrane | 2.3.1.23 | I2H1E2_TETBL or I2H1S6_TETBL | -
r_2680: MLCL (2-18:1, 3-16:1, 4-16:1):PC (1-16:0, 2-18:1) acyltransferase, mitochondrial membrane | monolysocardiolipin (2-18:1, 3-16:1, 4-16:1) + phosphatidylcholine (1-16:0, 2-18:1) -> 1-acylglycerophosphocholine (16:0) + cardiolipin (1-18:1, 2-18:1, 3-16:1, 4-16:1) | mitochondrial membrane | 2.3.1.23 | I2H1E2_TETBL or I2H1S6_TETBL | -
r_2680_REV: MLCL (2-18:1, 3-16:1, 4-16:1):PC (1-16:0, 2-18:1) acyltransferase, mitochondrial membrane (reversible) | 1-acylglycerophosphocholine (16:0) + cardiolipin (1-18:1, 2-18:1, 3-16:1, 4-16:1) -> monolysocardiolipin (2-18:1, 3-16:1, 4-16:1) + phosphatidylcholine (1-16:0, 2-18:1) | mitochondrial membrane | 2.3.1.23 | I2H1E2_TETBL or I2H1S6_TETBL | -
r_2682: MLCL (2-18:1, 3-16:1, 4-16:1):PC (1-18:0, 2-18:1) acyltransferase, mitochondrial membrane | monolysocardiolipin (2-18:1, 3-16:1, 4-16:1) + phosphatidylcholine (1-18:0, 2-18:1) -> 1-acylglycerophosphocholine (18:0) + cardiolipin (1-18:1, 2-18:1, 3-16:1, 4-16:1) | mitochondrial membrane | 2.3.1.23 | I2H1E2_TETBL or I2H1S6_TETBL | -
r_2674_REV: MLCL (2-18:1, 3-16:0, 4-16:1):PC (1-18:0, 2-18:1) acyltransferase, mitochondrial membrane (reversible) | 1-acylglycerophosphocholine (18:0) + cardiolipin (1-18:1, 2-18:1, 3-16:0, 4-16:1) -> monolysocardiolipin (2-18:1, 3-16:0, 4-16:1) + phosphatidylcholine (1-18:0, 2-18:1) | mitochondrial membrane | 2.3.1.23 | I2H1E2_TETBL or I2H1S6_TETBL | -
r_2690: MLCL (2-18:1, 3-18:0, 4-16:1):PC (1-18:0, 2-18:1) acyltransferase, mitochondrial membrane | monolysocardiolipin (2-18:1, 3-18:0, 4-16:1) + phosphatidylcholine (1-18:0, 2-18:1) -> 1-acylglycerophosphocholine (18:0) + cardiolipin (1-18:1, 2-18:1, 3-18:0, 4-16:1) | mitochondrial membrane | 2.3.1.23 | I2H1E2_TETBL or I2H1S6_TETBL | -
r_2682_REV: MLCL (2-18:1, 3-16:1, 4-16:1):PC (1-18:0, 2-18:1) acyltransferase, mitochondrial membrane (reversible) | 1-acylglycerophosphocholine (18:0) + cardiolipin (1-18:1, 2-18:1, 3-16:1, 4-16:1) -> monolysocardiolipin (2-18:1, 3-16:1, 4-16:1) + phosphatidylcholine (1-18:0, 2-18:1) | mitochondrial membrane | 2.3.1.23 | I2H1E2_TETBL or I2H1S6_TETBL | -
r_2698: MLCL (2-18:1, 3-18:1, 4-16:1):PC (1-18:0, 2-18:1) acyltransferase, mitochondrial membrane | monolysocardiolipin (2-18:1, 3-18:1, 4-16:1) + phosphatidylcholine (1-18:0, 2-18:1) -> 1-acylglycerophosphocholine (18:0) + cardiolipin (1-18:1, 2-18:1, 3-18:1, 4-16:1) | mitochondrial membrane | 2.3.1.23 | I2H1E2_TETBL or I2H1S6_TETBL | -
r_2686_REV: MLCL (2-18:1, 3-18:0, 4-16:1):PC (1-18:0, 2-16:1) acyltransferase, mitochondrial membrane (reversible) | cardiolipin (1-16:1, 2-18:1, 3-18:0, 4-16:1) + 1-acylglycerophosphocholine (18:0) -> monolysocardiolipin (2-18:1, 3-18:0, 4-16:1) + phosphatidylcholine (1-18:0, 2-16:1) | mitochondrial membrane | 2.3.1.23 | I2H1E2_TETBL or I2H1S6_TETBL | -
r_2684: MLCL (2-18:1, 3-18:0, 4-16:1):PC (1-16:0, 2-16:1) acyltransferase, mitochondrial membrane | monolysocardiolipin (2-18:1, 3-18:0, 4-16:1) + phosphatidylcholine (1-16:0, 2-16:1) -> cardiolipin (1-16:1, 2-18:1, 3-18:0, 4-16:1) + 1-acylglycerophosphocholine (16:0) | mitochondrial membrane | 2.3.1.23 | I2H1E2_TETBL or I2H1S6_TETBL | -
r_2618: CL (1-16:1, 2-18:1, 3-18:0, 4-16:1) phospholipase (3-position), mitochondrial membrane | H2O + cardiolipin (1-16:1, 2-18:1, 3-18:0, 4-16:1) -> H+ + stearate + monolysocardiolipin (1-16:1, 2-18:1, 4-16:1) | mitochondrial membrane | 3.5.1.- | I2H681_TETBL | -
r_2684_REV: MLCL (2-18:1, 3-18:0, 4-16:1):PC (1-16:0, 2-16:1) acyltransferase, mitochondrial membrane (reversible) | cardiolipin (1-16:1, 2-18:1, 3-18:0, 4-16:1) + 1-acylglycerophosphocholine (16:0) -> monolysocardiolipin (2-18:1, 3-18:0, 4-16:1) + phosphatidylcholine (1-16:0, 2-16:1) | mitochondrial membrane | 2.3.1.23 | I2H1E2_TETBL or I2H1S6_TETBL | -
r_2685: MLCL (2-18:1, 3-18:0, 4-16:1):PC (1-16:1, 2-16:1) acyltransferase, mitochondrial membrane | monolysocardiolipin (2-18:1, 3-18:0, 4-16:1) + phosphatidylcholine (1-16:1, 2-16:1) -> cardiolipin (1-16:1, 2-18:1, 3-18:0, 4-16:1) + 1-acylglycerophosphocholine (16:1) | mitochondrial membrane | 2.3.1.23 | I2H1E2_TETBL or I2H1S6_TETBL | -
r_2685_REV: MLCL (2-18:1, 3-18:0, 4-16:1):PC (1-16:1, 2-16:1) acyltransferase, mitochondrial membrane (reversible) | cardiolipin (1-16:1, 2-18:1, 3-18:0, 4-16:1) + 1-acylglycerophosphocholine (16:1) -> monolysocardiolipin (2-18:1, 3-18:0, 4-16:1) + phosphatidylcholine (1-16:1, 2-16:1) | mitochondrial membrane | 2.3.1.23 | I2H1E2_TETBL or I2H1S6_TETBL | -
r_2686: MLCL (2-18:1, 3-18:0, 4-16:1):PC (1-18:0, 2-16:1) acyltransferase, mitochondrial membrane | monolysocardiolipin (2-18:1, 3-18:0, 4-16:1) + phosphatidylcholine (1-18:0, 2-16:1) -> cardiolipin (1-16:1, 2-18:1, 3-18:0, 4-16:1) + 1-acylglycerophosphocholine (18:0) | mitochondrial membrane | 2.3.1.23 | I2H1E2_TETBL or I2H1S6_TETBL | -
r_2687_REV: MLCL (2-18:1, 3-18:0, 4-16:1):PC (1-18:1, 2-16:1) acyltransferase, mitochondrial membrane (reversible) | cardiolipin (1-16:1, 2-18:1, 3-18:0, 4-16:1) + 1-acylglycerophosphocholine (18:1) -> monolysocardiolipin (2-18:1, 3-18:0, 4-16:1) + phosphatidylcholine (1-18:1, 2-16:1) | mitochondrial membrane | 2.3.1.23 | I2H1E2_TETBL or I2H1S6_TETBL | -
r_2687: MLCL (2-18:1, 3-18:0, 4-16:1):PC (1-18:1, 2-16:1) acyltransferase, mitochondrial membrane | monolysocardiolipin (2-18:1, 3-18:0, 4-16:1) + phosphatidylcholine (1-18:1, 2-16:1) -> cardiolipin (1-16:1, 2-18:1, 3-18:0, 4-16:1) + 1-acylglycerophosphocholine (18:1) | mitochondrial membrane | 2.3.1.23 | I2H1E2_TETBL or I2H1S6_TETBL | -
r_2683_REV: MLCL (2-18:1, 3-16:1, 4-16:1):PC (1-18:1, 2-18:1) acyltransferase, mitochondrial membrane (reversible) | 1-acylglycerophosphocholine (18:1) + cardiolipin (1-18:1, 2-18:1, 3-16:1, 4-16:1) -> monolysocardiolipin (2-18:1, 3-16:1, 4-16:1) + phosphatidylcholine (1-18:1, 2-18:1) | mitochondrial membrane | 2.3.1.23 | I2H1E2_TETBL or I2H1S6_TETBL | -
r_2699: MLCL (2-18:1, 3-18:1, 4-16:1):PC (1-18:1, 2-18:1) acyltransferase, mitochondrial membrane | monolysocardiolipin (2-18:1, 3-18:1, 4-16:1) + phosphatidylcholine (1-18:1, 2-18:1) -> 1-acylglycerophosphocholine (18:1) + cardiolipin (1-18:1, 2-18:1, 3-18:1, 4-16:1) | mitochondrial membrane | 2.3.1.23 | I2H1E2_TETBL or I2H1S6_TETBL | -
r_2691_REV: MLCL (2-18:1, 3-18:0, 4-16:1):PC (1-18:1, 2-18:1) acyltransferase, mitochondrial membrane (reversible) | 1-acylglycerophosphocholine (18:1) + cardiolipin (1-18:1, 2-18:1, 3-18:0, 4-16:1) -> monolysocardiolipin (2-18:1, 3-18:0, 4-16:1) + phosphatidylcholine (1-18:1, 2-18:1) | mitochondrial membrane | 2.3.1.23 | I2H1E2_TETBL or I2H1S6_TETBL | -
r_2688: MLCL (2-18:1, 3-18:0, 4-16:1):PC (1-16:0, 2-18:1) acyltransferase, mitochondrial membrane | monolysocardiolipin (2-18:1, 3-18:0, 4-16:1) + phosphatidylcholine (1-16:0, 2-18:1) -> 1-acylglycerophosphocholine (16:0) + cardiolipin (1-18:1, 2-18:1, 3-18:0, 4-16:1) | mitochondrial membrane | 2.3.1.23 | I2H1E2_TETBL or I2H1S6_TETBL | -
r_2688_REV: MLCL (2-18:1, 3-18:0, 4-16:1):PC (1-16:0, 2-18:1) acyltransferase, mitochondrial membrane (reversible) | 1-acylglycerophosphocholine (16:0) + cardiolipin (1-18:1, 2-18:1, 3-18:0, 4-16:1) -> monolysocardiolipin (2-18:1, 3-18:0, 4-16:1) + phosphatidylcholine (1-16:0, 2-18:1) | mitochondrial membrane | 2.3.1.23 | I2H1E2_TETBL or I2H1S6_TETBL | -
r_2689: MLCL (2-18:1, 3-18:0, 4-16:1):PC (1-16:1, 2-18:1) acyltransferase, mitochondrial membrane | monolysocardiolipin (2-18:1, 3-18:0, 4-16:1) + phosphatidylcholine (1-16:1, 2-18:1) -> 1-acylglycerophosphocholine (16:1) + cardiolipin (1-18:1, 2-18:1, 3-18:0, 4-16:1) | mitochondrial membrane | 2.3.1.23 | I2H1E2_TETBL or I2H1S6_TETBL | -
r_2689_REV: MLCL (2-18:1, 3-18:0, 4-16:1):PC (1-16:1, 2-18:1) acyltransferase, mitochondrial membrane (reversible) | 1-acylglycerophosphocholine (16:1) + cardiolipin (1-18:1, 2-18:1, 3-18:0, 4-16:1) -> monolysocardiolipin (2-18:1, 3-18:0, 4-16:1) + phosphatidylcholine (1-16:1, 2-18:1) | mitochondrial membrane | 2.3.1.23 | I2H1E2_TETBL or I2H1S6_TETBL | -
r_2697: MLCL (2-18:1, 3-18:1, 4-16:1):PC (1-16:1, 2-18:1) acyltransferase, mitochondrial membrane | monolysocardiolipin (2-18:1, 3-18:1, 4-16:1) + phosphatidylcholine (1-16:1, 2-18:1) -> 1-acylglycerophosphocholine (16:1) + cardiolipin (1-18:1, 2-18:1, 3-18:1, 4-16:1) | mitochondrial membrane | 2.3.1.23 | I2H1E2_TETBL or I2H1S6_TETBL | -
r_2697_REV: MLCL (2-18:1, 3-18:1, 4-16:1):PC (1-16:1, 2-18:1) acyltransferase, mitochondrial membrane (reversible) | 1-acylglycerophosphocholine (16:1) + cardiolipin (1-18:1, 2-18:1, 3-18:1, 4-16:1) -> monolysocardiolipin (2-18:1, 3-18:1, 4-16:1) + phosphatidylcholine (1-16:1, 2-18:1) | mitochondrial membrane | 2.3.1.23 | I2H1E2_TETBL or I2H1S6_TETBL | -
r_2696: MLCL (2-18:1, 3-18:1, 4-16:1):PC (1-16:0, 2-18:1) acyltransferase, mitochondrial membrane | monolysocardiolipin (2-18:1, 3-18:1, 4-16:1) + phosphatidylcholine (1-16:0, 2-18:1) -> 1-acylglycerophosphocholine (16:0) + cardiolipin (1-18:1, 2-18:1, 3-18:1, 4-16:1) | mitochondrial membrane | 2.3.1.23 | I2H1E2_TETBL or I2H1S6_TETBL | -
r_2696_REV: MLCL (2-18:1, 3-18:1, 4-16:1):PC (1-16:0, 2-18:1) acyltransferase, mitochondrial membrane (reversible) | 1-acylglycerophosphocholine (16:0) + cardiolipin (1-18:1, 2-18:1, 3-18:1, 4-16:1) -> monolysocardiolipin (2-18:1, 3-18:1, 4-16:1) + phosphatidylcholine (1-16:0, 2-18:1) | mitochondrial membrane | 2.3.1.23 | I2H1E2_TETBL or I2H1S6_TETBL | -
r_2704: MLCL (2-18:1, 3-16:0, 4-18:1):PC (1-16:0, 2-18:1) acyltransferase, mitochondrial membrane | monolysocardiolipin (2-18:1, 3-16:0, 4-18:1) + phosphatidylcholine (1-16:0, 2-18:1) -> 1-acylglycerophosphocholine (16:0) + cardiolipin (1-18:1, 2-18:1, 3-16:0, 4-18:1) | mitochondrial membrane | 2.3.1.23 | I2H1E2_TETBL or I2H1S6_TETBL | -
r_2700_REV: MLCL (2-18:1, 3-16:0, 4-18:1):PC (1-16:0, 2-16:1) acyltransferase, mitochondrial membrane (reversible) | cardiolipin (1-16:1, 2-18:1, 3-16:0, 4-18:1) + 1-acylglycerophosphocholine (16:0) -> monolysocardiolipin (2-18:1, 3-16:0, 4-18:1) + phosphatidylcholine (1-16:0, 2-16:1) | mitochondrial membrane | 2.3.1.23 | I2H1E2_TETBL or I2H1S6_TETBL | -
r_2700: MLCL (2-18:1, 3-16:0, 4-18:1):PC (1-16:0, 2-16:1) acyltransferase, mitochondrial membrane | monolysocardiolipin (2-18:1, 3-16:0, 4-18:1) + phosphatidylcholine (1-16:0, 2-16:1) -> cardiolipin (1-16:1, 2-18:1, 3-16:0, 4-18:1) + 1-acylglycerophosphocholine (16:0) | mitochondrial membrane | 2.3.1.23 | I2H1E2_TETBL or I2H1S6_TETBL | -
r_2619: CL (1-16:1, 2-18:1, 3-16:0, 4-18:1) phospholipase (3-position), mitochondrial membrane | H2O + cardiolipin (1-16:1, 2-18:1, 3-16:0, 4-18:1) -> H+ + palmitate + monolysocardiolipin (1-16:1, 2-18:1, 4-18:1) | mitochondrial membrane | 3.5.1.- | I2H681_TETBL | -
r_2804: MLCL (1-16:1, 2-18:1, 4-18:1):PC (1-16:0, 2-16:1) acyltransferase, mitochondrial membrane | monolysocardiolipin (1-16:1, 2-18:1, 4-18:1) + phosphatidylcholine (1-16:0, 2-16:1) -> cardiolipin (1-16:1, 2-18:1, 3-16:1, 4-18:1) + 1-acylglycerophosphocholine (16:0) | mitochondrial membrane | 2.3.1.23 | I2H1E2_TETBL or I2H1S6_TETBL | -
r_2708_REV: MLCL (2-18:1, 3-16:1, 4-18:1):PC (1-16:0, 2-16:1) acyltransferase, mitochondrial membrane (reversible) | cardiolipin (1-16:1, 2-18:1, 3-16:1, 4-18:1) + 1-acylglycerophosphocholine (16:0) -> monolysocardiolipin (2-18:1, 3-16:1, 4-18:1) + phosphatidylcholine (1-16:0, 2-16:1) | mitochondrial membrane | 2.3.1.23 | I2H1E2_TETBL or I2H1S6_TETBL | -
r_2708: MLCL (2-18:1, 3-16:1, 4-18:1):PC (1-16:0, 2-16:1) acyltransferase, mitochondrial membrane | monolysocardiolipin (2-18:1, 3-16:1, 4-18:1) + phosphatidylcholine (1-16:0, 2-16:1) -> cardiolipin (1-16:1, 2-18:1, 3-16:1, 4-18:1) + 1-acylglycerophosphocholine (16:0) | mitochondrial membrane | 2.3.1.23 | I2H1E2_TETBL or I2H1S6_TETBL | -
r_2709_REV: MLCL (2-18:1, 3-16:1, 4-18:1):PC (1-16:1, 2-16:1) acyltransferase, mitochondrial membrane (reversible) | cardiolipin (1-16:1, 2-18:1, 3-16:1, 4-18:1) + 1-acylglycerophosphocholine (16:1) -> monolysocardiolipin (2-18:1, 3-16:1, 4-18:1) + phosphatidylcholine (1-16:1, 2-16:1) | mitochondrial membrane | 2.3.1.23 | I2H1E2_TETBL or I2H1S6_TETBL | -
r_2709: MLCL (2-18:1, 3-16:1, 4-18:1):PC (1-16:1, 2-16:1) acyltransferase, mitochondrial membrane | monolysocardiolipin (2-18:1, 3-16:1, 4-18:1) + phosphatidylcholine (1-16:1, 2-16:1) -> cardiolipin (1-16:1, 2-18:1, 3-16:1, 4-18:1) + 1-acylglycerophosphocholine (16:1) | mitochondrial membrane | 2.3.1.23 | I2H1E2_TETBL or I2H1S6_TETBL | -
r_2710_REV: MLCL (2-18:1, 3-16:1, 4-18:1):PC (1-18:0, 2-16:1) acyltransferase, mitochondrial membrane (reversible) | cardiolipin (1-16:1, 2-18:1, 3-16:1, 4-18:1) + 1-acylglycerophosphocholine (18:0) -> monolysocardiolipin (2-18:1, 3-16:1, 4-18:1) + phosphatidylcholine (1-18:0, 2-16:1) | mitochondrial membrane | 2.3.1.23 | I2H1E2_TETBL or I2H1S6_TETBL | -
r_2710: MLCL (2-18:1, 3-16:1, 4-18:1):PC (1-18:0, 2-16:1) acyltransferase, mitochondrial membrane | monolysocardiolipin (2-18:1, 3-16:1, 4-18:1) + phosphatidylcholine (1-18:0, 2-16:1) -> cardiolipin (1-16:1, 2-18:1, 3-16:1, 4-18:1) + 1-acylglycerophosphocholine (18:0) | mitochondrial membrane | 2.3.1.23 | I2H1E2_TETBL or I2H1S6_TETBL | -
r_2711_REV: MLCL (2-18:1, 3-16:1, 4-18:1):PC (1-18:1, 2-16:1) acyltransferase, mitochondrial membrane (reversible) | cardiolipin (1-16:1, 2-18:1, 3-16:1, 4-18:1) + 1-acylglycerophosphocholine (18:1) -> monolysocardiolipin (2-18:1, 3-16:1, 4-18:1) + phosphatidylcholine (1-18:1, 2-16:1) | mitochondrial membrane | 2.3.1.23 | I2H1E2_TETBL or I2H1S6_TETBL | -
r_2711: MLCL (2-18:1, 3-16:1, 4-18:1):PC (1-18:1, 2-16:1) acyltransferase, mitochondrial membrane | monolysocardiolipin (2-18:1, 3-16:1, 4-18:1) + phosphatidylcholine (1-18:1, 2-16:1) -> cardiolipin (1-16:1, 2-18:1, 3-16:1, 4-18:1) + 1-acylglycerophosphocholine (18:1) | mitochondrial membrane | 2.3.1.23 | I2H1E2_TETBL or I2H1S6_TETBL | -
r_2804_REV: MLCL (1-16:1, 2-18:1, 4-18:1):PC (1-16:0, 2-16:1) acyltransferase, mitochondrial membrane (reversible) | cardiolipin (1-16:1, 2-18:1, 3-16:1, 4-18:1) + 1-acylglycerophosphocholine (16:0) -> monolysocardiolipin (1-16:1, 2-18:1, 4-18:1) + phosphatidylcholine (1-16:0, 2-16:1) | mitochondrial membrane | 2.3.1.23 | I2H1E2_TETBL or I2H1S6_TETBL | -
r_2805: MLCL (1-16:1, 2-18:1, 4-18:1):PC (1-16:1, 2-16:1) acyltransferase, mitochondrial membrane | monolysocardiolipin (1-16:1, 2-18:1, 4-18:1) + phosphatidylcholine (1-16:1, 2-16:1) -> cardiolipin (1-16:1, 2-18:1, 3-16:1, 4-18:1) + 1-acylglycerophosphocholine (16:1) | mitochondrial membrane | 2.3.1.23 | I2H1E2_TETBL or I2H1S6_TETBL | -
r_2805_REV: MLCL (1-16:1, 2-18:1, 4-18:1):PC (1-16:1, 2-16:1) acyltransferase, mitochondrial membrane (reversible) | cardiolipin (1-16:1, 2-18:1, 3-16:1, 4-18:1) + 1-acylglycerophosphocholine (16:1) -> monolysocardiolipin (1-16:1, 2-18:1, 4-18:1) + phosphatidylcholine (1-16:1, 2-16:1) | mitochondrial membrane | 2.3.1.23 | I2H1E2_TETBL or I2H1S6_TETBL | -
r_2806: MLCL (1-16:1, 2-18:1, 4-18:1):PC (1-18:0, 2-16:1) acyltransferase, mitochondrial membrane | monolysocardiolipin (1-16:1, 2-18:1, 4-18:1) + phosphatidylcholine (1-18:0, 2-16:1) -> cardiolipin (1-16:1, 2-18:1, 3-16:1, 4-18:1) + 1-acylglycerophosphocholine (18:0) | mitochondrial membrane | 2.3.1.23 | I2H1E2_TETBL or I2H1S6_TETBL | -
r_2806_REV: MLCL (1-16:1, 2-18:1, 4-18:1):PC (1-18:0, 2-16:1) acyltransferase, mitochondrial membrane (reversible) | cardiolipin (1-16:1, 2-18:1, 3-16:1, 4-18:1) + 1-acylglycerophosphocholine (18:0) -> monolysocardiolipin (1-16:1, 2-18:1, 4-18:1) + phosphatidylcholine (1-18:0, 2-16:1) | mitochondrial membrane | 2.3.1.23 | I2H1E2_TETBL or I2H1S6_TETBL | -
r_2807: MLCL (1-16:1, 2-18:1, 4-18:1):PC (1-18:1, 2-16:1) acyltransferase, mitochondrial membrane | monolysocardiolipin (1-16:1, 2-18:1, 4-18:1) + phosphatidylcholine (1-18:1, 2-16:1) -> cardiolipin (1-16:1, 2-18:1, 3-16:1, 4-18:1) + 1-acylglycerophosphocholine (18:1) | mitochondrial membrane | 2.3.1.23 | I2H1E2_TETBL or I2H1S6_TETBL | -
r_2807_REV: MLCL (1-16:1, 2-18:1, 4-18:1):PC (1-18:1, 2-16:1) acyltransferase, mitochondrial membrane (reversible) | cardiolipin (1-16:1, 2-18:1, 3-16:1, 4-18:1) + 1-acylglycerophosphocholine (18:1) -> monolysocardiolipin (1-16:1, 2-18:1, 4-18:1) + phosphatidylcholine (1-18:1, 2-16:1) | mitochondrial membrane | 2.3.1.23 | I2H1E2_TETBL or I2H1S6_TETBL | -
r_2808: MLCL (1-16:1, 2-18:1, 4-18:1):PC (1-16:0, 2-18:1) acyltransferase, mitochondrial membrane | monolysocardiolipin (1-16:1, 2-18:1, 4-18:1) + phosphatidylcholine (1-16:0, 2-18:1) -> 1-acylglycerophosphocholine (16:0) + cardiolipin (1-16:1, 2-18:1, 3-18:1, 4-18:1) | mitochondrial membrane | 2.3.1.23 | I2H1E2_TETBL or I2H1S6_TETBL | -
r_2704_REV: MLCL (2-18:1, 3-16:0, 4-18:1):PC (1-16:0, 2-18:1) acyltransferase, mitochondrial membrane (reversible) | 1-acylglycerophosphocholine (16:0) + cardiolipin (1-18:1, 2-18:1, 3-16:0, 4-18:1) -> monolysocardiolipin (2-18:1, 3-16:0, 4-18:1) + phosphatidylcholine (1-16:0, 2-18:1) | mitochondrial membrane | 2.3.1.23 | I2H1E2_TETBL or I2H1S6_TETBL | -
r_2701: MLCL (2-18:1, 3-16:0, 4-18:1):PC (1-16:1, 2-16:1) acyltransferase, mitochondrial membrane | monolysocardiolipin (2-18:1, 3-16:0, 4-18:1) + phosphatidylcholine (1-16:1, 2-16:1) -> cardiolipin (1-16:1, 2-18:1, 3-16:0, 4-18:1) + 1-acylglycerophosphocholine (16:1) | mitochondrial membrane | 2.3.1.23 | I2H1E2_TETBL or I2H1S6_TETBL | -
r_2701_REV: MLCL (2-18:1, 3-16:0, 4-18:1):PC (1-16:1, 2-16:1) acyltransferase, mitochondrial membrane (reversible) | cardiolipin (1-16:1, 2-18:1, 3-16:0, 4-18:1) + 1-acylglycerophosphocholine (16:1) -> monolysocardiolipin (2-18:1, 3-16:0, 4-18:1) + phosphatidylcholine (1-16:1, 2-16:1) | mitochondrial membrane | 2.3.1.23 | I2H1E2_TETBL or I2H1S6_TETBL | -
r_2702: MLCL (2-18:1, 3-16:0, 4-18:1):PC (1-18:0, 2-16:1) acyltransferase, mitochondrial membrane | monolysocardiolipin (2-18:1, 3-16:0, 4-18:1) + phosphatidylcholine (1-18:0, 2-16:1) -> cardiolipin (1-16:1, 2-18:1, 3-16:0, 4-18:1) + 1-acylglycerophosphocholine (18:0) | mitochondrial membrane | 2.3.1.23 | I2H1E2_TETBL or I2H1S6_TETBL | -
r_2702_REV: MLCL (2-18:1, 3-16:0, 4-18:1):PC (1-18:0, 2-16:1) acyltransferase, mitochondrial membrane (reversible) | cardiolipin (1-16:1, 2-18:1, 3-16:0, 4-18:1) + 1-acylglycerophosphocholine (18:0) -> monolysocardiolipin (2-18:1, 3-16:0, 4-18:1) + phosphatidylcholine (1-18:0, 2-16:1) | mitochondrial membrane | 2.3.1.23 | I2H1E2_TETBL or I2H1S6_TETBL | -
r_2703: MLCL (2-18:1, 3-16:0, 4-18:1):PC (1-18:1, 2-16:1) acyltransferase, mitochondrial membrane | monolysocardiolipin (2-18:1, 3-16:0, 4-18:1) + phosphatidylcholine (1-18:1, 2-16:1) -> cardiolipin (1-16:1, 2-18:1, 3-16:0, 4-18:1) + 1-acylglycerophosphocholine (18:1) | mitochondrial membrane | 2.3.1.23 | I2H1E2_TETBL or I2H1S6_TETBL | -
r_2703_REV: MLCL (2-18:1, 3-16:0, 4-18:1):PC (1-18:1, 2-16:1) acyltransferase, mitochondrial membrane (reversible) | cardiolipin (1-16:1, 2-18:1, 3-16:0, 4-18:1) + 1-acylglycerophosphocholine (18:1) -> monolysocardiolipin (2-18:1, 3-16:0, 4-18:1) + phosphatidylcholine (1-18:1, 2-16:1) | mitochondrial membrane | 2.3.1.23 | I2H1E2_TETBL or I2H1S6_TETBL | -
r_2705: MLCL (2-18:1, 3-16:0, 4-18:1):PC (1-16:1, 2-18:1) acyltransferase, mitochondrial membrane | monolysocardiolipin (2-18:1, 3-16:0, 4-18:1) + phosphatidylcholine (1-16:1, 2-18:1) -> 1-acylglycerophosphocholine (16:1) + cardiolipin (1-18:1, 2-18:1, 3-16:0, 4-18:1) | mitochondrial membrane | 2.3.1.23 | I2H1E2_TETBL or I2H1S6_TETBL | -
r_2705_REV: MLCL (2-18:1, 3-16:0, 4-18:1):PC (1-16:1, 2-18:1) acyltransferase, mitochondrial membrane (reversible) | 1-acylglycerophosphocholine (16:1) + cardiolipin (1-18:1, 2-18:1, 3-16:0, 4-18:1) -> monolysocardiolipin (2-18:1, 3-16:0, 4-18:1) + phosphatidylcholine (1-16:1, 2-18:1) | mitochondrial membrane | 2.3.1.23 | I2H1E2_TETBL or I2H1S6_TETBL | -
r_2706: MLCL (2-18:1, 3-16:0, 4-18:1):PC (1-18:0, 2-18:1) acyltransferase, mitochondrial membrane | monolysocardiolipin (2-18:1, 3-16:0, 4-18:1) + phosphatidylcholine (1-18:0, 2-18:1) -> 1-acylglycerophosphocholine (18:0) + cardiolipin (1-18:1, 2-18:1, 3-16:0, 4-18:1) | mitochondrial membrane | 2.3.1.23 | I2H1E2_TETBL or I2H1S6_TETBL | -